Lipopolysaccharide biosynthesis in Pseudoalteromonas caenipelagi

Class: Bacterial outer membrane biogenesis. Proteins placed by automatic annotation (unreviewed entries).

Member: 3-deoxy-8-phosphooctulonate synthase (EC 2.5.1.55). Genes: kdsA (HG263_18575, A0A849VGH5)
  D-arabinose 5-phosphate + phosphoenolpyruvate + H2O = 3-deoxy-alpha-D-manno-2-octulosonate-8-phosphate + phosphate [RHEA:14053]
Member: Kdo2-lipid IVA acyltransferase (EC 2.3.1.241). Genes: lpxL (HG263_14400, A0A849VIS2)
  an alpha-Kdo-(2->4)-alpha-Kdo-(2->6)-lipid IVA + a fatty acyl-[ACP] = an alpha-Kdo-(2->4)-alpha-Kdo-(2->6)-(acyl)-lipid IVA + holo-[ACP] [RHEA:69396]
